Efferocytosis - Kluyveromyces marxianus
KEGG pathway kmx04148
Organism: Kluyveromyces marxianus (Eukaryotes > Fungi > Ascomycetes > Saccharomycetes)
Projected from a reference pathway through KEGG orthologs, so not all of it need apply to this organism.
Class: Cellular Processes > Transport and catabolism

## Interactions and regulation (reference wiring, genes placed by orthology)
* Key: -> activation, -| inhibition, => induced expression, =| repressed expression, --- binding, -+- dissociation, ..> indirect effect, -/- lost interaction, ... state change.
* DRS2 --- LEM3/CDC50
* DRS2 ... Phosphatidylserine
* YPT52 --- VPS3 group (VPS3, VPS8, PEP5, VPS16, PEP3, VPS33)
* PPS1 -| FUS3/KSS1
* KLMA_10169 [PQLC2]/KLMA_10684 [PQLC2] ... L-Arginine
* PEP5 group (PEP5, VPS16, PEP3, VPS33, VAM6, VPS41) --- YPT7

## Genes
* KLMA_10169: uncharacterized protein [K23678]
* YPT52 (KLMA_10609): GTP-binding protein YPT52 [K07888, K07889]
* KLMA_10684: uncharacterized protein [K23678]
* RIP1 (KLMA_10723): cytochrome b-c1 complex subunit Rieske [K00411; EC 7.1.1.8]
* FUS3 (KLMA_20041): mitogen-activated protein kinase FUS3 [K04371; EC 2.7.11.24]
* LEM3 (KLMA_20620): cell cycle control protein 50 [K26935]
* PEP5 (KLMA_30081): vacuolar membrane protein PEP5 [K20179]
* VPS41 (KLMA_30373): vacuolar protein sorting-associated protein 41 [K20184]
* KSS1 (KLMA_30639): mitogen-activated protein kinase KSS1 [K04371; EC 2.7.11.24]
* CDC50 (KLMA_40021): cell cycle control protein 50 [K26935]
* VPS8 (KLMA_40027): vacuolar protein sorting-associated protein 8 [K20178]
* HOG1 (KLMA_40175): mitogen-activated protein kinase HOG1 [K04441; EC 2.7.11.24]
* LCB5 (KLMA_40194): sphingoid long chain base kinase 5 [K04718; EC 2.7.1.91]
* VPS33 (KLMA_40466): vacuolar protein sorting-associated protein 33 [K20182]
* VAM6 (KLMA_40521): vacuolar morphogenesis protein 6 [K20183]
* SPE1 (KLMA_40528): ornithine decarboxylase [K01581; EC 4.1.1.17]
* CAR1 (KLMA_50024): arginase [K01476; EC 3.5.3.1]
* PPS1 (KLMA_50077): dual specificity protein phosphatase PPS1 [K04459; EC 3.1.3.16, 3.1.3.48]
* DRS2 (KLMA_50118): probable phospholipid-transporting ATPase DRS2 [K14802; EC 7.6.2.1]
* PEP3 (KLMA_50524): vacuolar membrane protein PEP3 [K20181]
* VPS16 (KLMA_60397): vacuolar protein sorting-associated protein 16 [K20180]
* YPT7 (KLMA_80039): GTP-binding protein YPT7 [K07897; EC 3.6.5.2]
* VPS3 (KLMA_80271): vacuolar protein sorting-associated protein 3 [K20177]
